FAD biosynthesis in Hyphomonas polymorpha PS728

Class: Cofactor biosynthesis. Proteins placed by automatic annotation (unreviewed entries).

Sub-pathway: FAD from FMN
Step 1 of 1: FAD synthase (EC 2.7.7.2); riboflavin kinase (EC 2.7.1.26). Genes: HPO_17584 (A0A062VEJ5)
  FMN + ATP + H(+) = FAD + diphosphate [RHEA:17237]
  riboflavin + ATP = FMN + ADP + H(+) [RHEA:14357]
